Oxidative phosphorylation in Kluyveromyces marxianus
Subsystem of ecModel (Yeast-Species-GEMs, ec_Kluyveromyces_marxianus_GEM), a genome-scale metabolic model of Kluyveromyces marxianus. It holds 20 reactions and 26 genes.

1. ATPase, cytosolic (r_0227), EC 3.6.1.5, 3.6.3.6
   ATP [cytoplasm] + H2O [cytoplasm] => ADP [cytoplasm] + H+ [extracellular] + phosphate [cytoplasm]
   Genes: YND1

2. inorganic diphosphatase (r_0568), EC 3.6.1.1
   diphosphate + H2O => H+ + 2 phosphate  (cytoplasm)
   Genes: IPP1

3. V-ATPase, Golgi (r_1085), EC 3.1.-.-, 3.6.3.14
   ATP [cytoplasm] + H+ [cytoplasm] + H2O [cytoplasm] => ADP [cytoplasm] + 2 H+ [Golgi] + phosphate [cytoplasm]
   Genes: VMA2 and VMA1 and VMA3 and VMA8 and VMA7 and VMA16 and VMA10 and VMA5 and VMA6 and STV1 and VMA4 and VMA11 and VMA13

4. V-ATPase, vacuole (r_1086), EC 3.1.-.-, 3.6.3.14
   ATP [cytoplasm] + H+ [cytoplasm] + H2O [cytoplasm] => ADP [cytoplasm] + 2 H+ [vacuole] + phosphate [cytoplasm]
   Genes: VMA2 and VMA1 and VMA3 and VMA8 and VMA7 and VMA16 and VMA10 and VMA5 and VMA6 and VPH1 and VMA4 and VMA11 and VMA13

5. Heme O synthase (No1) (r_0531No1)
   farnesyl diphosphate [mitochondrion] + ferroheme b [mitochondrion] + H2O [mitochondrion] + 8.4175e-05 prot_W0T9N5 [cytoplasm] => diphosphate [mitochondrion] + heme o [mitochondrion]
   Genes: COX10

6. acetyl-CoA ACP transacylase (r_0099)
   acetyl-CoA + ACP1 => acetyl-ACP + CoA  (mitochondrion)
   Genes: ACP1

7. B-ketoacyl-ACP synthase (acetoacetyl-ACP) (r_2142), EC 2.3.1.41
   acetyl-ACP + carboxyacetyl-ACP + H+ => CO2 + ACP1 + acetoacetyl-ACP  (mitochondrion)
   Genes: CEM1 and ACP1

8. malonyl-CoA-ACP transacylase (r_0721), EC 2.3.1.39
   malonyl-CoA + ACP1 => carboxyacetyl-ACP + CoA  (mitochondrion)
   Genes: ACP1 and MCT1

9. B-ketoacyl-ACP synthase (3-oxo-hexanoyl-ACP) (r_2143), EC 2.3.1.41
   carboxyacetyl-ACP + H+ + butanoyl-ACP => CO2 + ACP1 + 3-oxo-hexanoyl-ACP  (mitochondrion)
   Genes: CEM1 and ACP1

10. B-ketoacyl-ACP synthase (3-oxo-octanoyl-ACP) (r_2144), EC 2.3.1.41
   carboxyacetyl-ACP + H+ + hexanoyl-ACP => CO2 + ACP1 + 3-oxo-octanoyl-ACP  (mitochondrion)
   Genes: CEM1 and ACP1

11. malonyl-CoA-ACP transacylase (reversible) (r_0721_REV), EC 2.3.1.39
   carboxyacetyl-ACP + CoA => malonyl-CoA + ACP1  (mitochondrion)
   Genes: ACP1 and MCT1

12. acetyl-CoA ACP transacylase (reversible) (r_0099_REV)
   acetyl-ACP + CoA => acetyl-CoA + ACP1  (mitochondrion)
   Genes: ACP1

13. succinate dehydrogenase (ubiquinone-6) (arm) (arm_r_1021)
   succinate + ubiquinone-6 => pmet_r_1021  (mitochondrion)
   Genes: (SDH4 and YJL045W and SDH3 and SDH2) or (SDH4 and SDH3 and SDH1 and SDH2) or (SHH4 and YJL045W and SDH3 and SDH2)

14. succinate dehydrogenase (ubiquinone-6) (No1) (r_1021No1)
   pmet_r_1021 [mitochondrion] + 1.6633e-06 prot_W0TBF6 [cytoplasm] + 1.6633e-06 prot_W0TGF8 [cytoplasm] + 1.6633e-06 prot_W0TKL8 [cytoplasm] => fumarate [mitochondrion] + ubiquinol-6 [mitochondrion]
   Genes: SDH4 and SDH3 and SDH2

15. succinate dehydrogenase (ubiquinone-6) (reversible) (arm) (arm_r_1021_REV)
   fumarate + ubiquinol-6 => pmet_r_1021_REV  (mitochondrion)
   Genes: (SDH4 and YJL045W and SDH3 and SDH2) or (SDH4 and SDH3 and SDH1 and SDH2) or (SHH4 and YJL045W and SDH3 and SDH2)

16. succinate dehydrogenase (ubiquinone-6) (reversible) (No1) (r_1021_REVNo1)
   3.4897e-06 prot_W0TBF6 [cytoplasm] + 3.4897e-06 prot_W0TGF8 [cytoplasm] + 3.4897e-06 prot_W0TKL8 [cytoplasm] + pmet_r_1021_REV [mitochondrion] => succinate [mitochondrion] + ubiquinone-6 [mitochondrion]
   Genes: SDH4 and SDH3 and SDH2

17. succinate dehydrogenase (ubiquinone-6) (reversible) (No2) (r_1021_REVNo2)
   3.4897e-06 prot_W0TBF6 [cytoplasm] + 3.4897e-06 prot_W0TGF8 [cytoplasm] + 3.4897e-06 prot_W0TKL8 [cytoplasm] + 3.4897e-06 prot_W0TA03 [cytoplasm] + pmet_r_1021_REV [mitochondrion] => succinate [mitochondrion] + ubiquinone-6 [mitochondrion]
   Genes: SDH4 and SDH3 and SDH1 and SDH2

18. succinate dehydrogenase (ubiquinone-6) (reversible) (No3) (r_1021_REVNo3)
   3.4897e-06 prot_W0TBF6 [cytoplasm] + 3.4897e-06 prot_W0TKL8 [cytoplasm] + pmet_r_1021_REV [mitochondrion] => succinate [mitochondrion] + ubiquinone-6 [mitochondrion]
   Genes: SDH3 and SDH2

19. succinate dehydrogenase (ubiquinone-6) (No2) (r_1021No2)
   pmet_r_1021 [mitochondrion] + 1.6633e-06 prot_W0TBF6 [cytoplasm] + 1.6633e-06 prot_W0TGF8 [cytoplasm] + 1.6633e-06 prot_W0TKL8 [cytoplasm] + 1.6633e-06 prot_W0TA03 [cytoplasm] => fumarate [mitochondrion] + ubiquinol-6 [mitochondrion]
   Genes: SDH4 and SDH3 and SDH1 and SDH2

20. succinate dehydrogenase (ubiquinone-6) (No3) (r_1021No3)
   pmet_r_1021 [mitochondrion] + 1.6633e-06 prot_W0TBF6 [cytoplasm] + 1.6633e-06 prot_W0TKL8 [cytoplasm] => fumarate [mitochondrion] + ubiquinol-6 [mitochondrion]
   Genes: SDH3 and SDH2